Pathway: Amino sugar and nucleotide sugar metabolism - Chryseotalea sp. WA131a
KEGG pathway chrw00520
Organism: Chryseotalea sp. WA131a (Prokaryotes > Bacteria > Bacteroidota > Chryseotalea)
The steps and any description are KEGG's general ones. This genome's genes are matched to them by orthology.
Only part of this genome's gene assignments is listed here.
Class: Metabolism > Glycan biosynthesis and metabolism

## UDP-MurNAc biosynthesis, Fru-6P => UDP-MurNAc (module M00995, partly present)
1) D-Fructose 6-phosphate => D-Glucosamine 6-phosphate. L-Glutamine + D-Fructose 6-phosphate <=> L-Glutamate + D-Glucosamine 6-phosphate (R00768, EC 2.6.1.16). Catalysed by glutamine---fructose-6-phosphate transaminase (isomerizing): glmS (KA713_14090).
2) D-Glucosamine 6-phosphate <=> alpha-D-Glucosamine 1-phosphate. Reaction R02060.
3) alpha-D-Glucosamine 1-phosphate => N-Acetyl-alpha-D-glucosamine 1-phosphate. Reaction R05332.
4) N-Acetyl-alpha-D-glucosamine 1-phosphate => UDP-N-acetyl-alpha-D-glucosamine. Reaction R00416.
5) UDP-N-acetyl-alpha-D-glucosamine => UDP-N-acetyl-3-(1-carboxyvinyl)-D-glucosamine. Phosphoenolpyruvate + UDP-N-acetyl-alpha-D-glucosamine <=> UDP-N-acetyl-3-(1-carboxyvinyl)-D-glucosamine + Orthophosphate (R00660, EC 2.5.1.7). Catalysed by UDP-N-acetylglucosamine 1-carboxyvinyltransferase: murA (KA713_08665).
6) UDP-N-acetyl-3-(1-carboxyvinyl)-D-glucosamine => UDP-N-acetylmuramate. UDP-N-acetylmuramate + NAD+ <=> UDP-N-acetyl-3-(1-carboxyvinyl)-D-glucosamine + NADH + H+ (R03191, EC 1.3.1.98). Catalysed by UDP-N-acetylmuramate dehydrogenase: murB (KA713_20780). Alternatively: UDP-N-acetylmuramate + NADP+ <=> UDP-N-acetyl-3-(1-carboxyvinyl)-D-glucosamine + NADPH + H+ (R03192, EC 1.3.1.98). Catalysed by UDP-N-acetylmuramate dehydrogenase: murB.

## Further reactions
  alpha-D-Glucose => alpha-D-Glucose 6-phosphate. ATP + alpha-D-Glucose <=> ADP + alpha-D-Glucose 6-phosphate (R01786, EC 2.7.1.2). Catalysed by glucokinase: KA713_05325.
  D-Mannose 6-phosphate <=> D-Mannose 1-phosphate (R01818, EC 5.4.2.8). Catalysed by phosphomannomutase: glmM (KA713_12805).
  alpha-D-Galactose => alpha-D-Galactose 1-phosphate. ATP + alpha-D-Galactose <=> ADP + alpha-D-Galactose 1-phosphate (R01092, EC 2.7.1.6). Catalysed by galactokinase: galK (KA713_07605).
  UDP-glucose <=> UDP-alpha-D-galactose (R00291, EC 5.1.3.2). Catalysed by UDP-glucose 4-epimerase: galE (KA713_14010).
  D-Glucosamine 6-phosphate => D-Fructose 6-phosphate. D-Glucosamine 6-phosphate + H2O <=> D-Fructose 6-phosphate + Ammonia (R00765, EC 3.5.99.6). Catalysed by glucosamine-6-phosphate deaminase: nagB (KA713_11335).
  Chitobiose => N-Acetyl-D-glucosamine. Chitobiose + H2O <=> 2 N-Acetyl-D-glucosamine (R00022, EC 3.2.1.52). Catalysed by hexosaminidase: KA713_18755.
  N-Acetylmuramic acid 6-phosphate <=> N-Acetyl-D-glucosamine 6-phosphate. (R)-Lactate + N-Acetyl-D-glucosamine 6-phosphate <=> N-Acetylmuramic acid 6-phosphate + H2O (R08555, EC 4.2.1.126). Catalysed by N-acetylmuramic acid 6-phosphate etherase: murQ (KA713_13775).
  alpha-D-Glucose 6-phosphate <=> beta-D-Fructose 6-phosphate (R02740, EC 5.3.1.9). Catalysed by glucose-6-phosphate isomerase: pgi (KA713_05315).
  alpha-D-Glucose 6-phosphate <=> D-Fructose 6-phosphate (R13199, EC 5.3.1.9). Catalysed by glucose-6-phosphate isomerase: pgi.
  D-Glucose 1-phosphate => dTDP-glucose. dTTP + D-Glucose 1-phosphate <=> Diphosphate + dTDP-glucose (R02328, EC 2.7.7.24). Catalysed by glucose-1-phosphate thymidylyltransferase: rfbA (KA713_13990).
  D-Fructose => D-Fructose 6-phosphate. ATP + D-Fructose <=> ADP + D-Fructose 6-phosphate (R00760, EC 2.7.1.4). Catalysed by fructokinase: KA713_04170.

## Modules complete in this genome
  GDP-Man biosynthesis, Fru-6P => GDP-Man (M01000)
